# Protein modification > phosphorylation > protein serine/threonine phosphatase superfamily

Organism: Daucus carota
Source: MapMan bin assignment (PLAZA 5.0)

Protein modification > phosphorylation > protein serine/threonine phosphatase superfamily > PPP Fe-Zn-dependent phosphatase families (45):
DCAR_001498, DCAR_002452, DCAR_002455, DCAR_002457, DCAR_002505, DCAR_003367, DCAR_005931, DCAR_006265, DCAR_007420, DCAR_007613, DCAR_008350, DCAR_012092, DCAR_012930, DCAR_013303, DCAR_014123, DCAR_015715, DCAR_018205, DCAR_018229, DCAR_018500, DCAR_018929, DCAR_019065, DCAR_019263, DCAR_019748, DCAR_020401, DCAR_020810,
DCAR_021148, DCAR_021757, DCAR_023090, DCAR_023346, DCAR_023674, DCAR_024337, DCAR_024857, DCAR_026155, DCAR_026376, DCAR_026486, DCAR_026575, DCAR_026723, DCAR_027314, DCAR_027518, DCAR_027566, DCAR_028742, DCAR_028942, DCAR_029385, DCAR_030741, DCAR_032186

Protein modification > phosphorylation > protein serine/threonine phosphatase superfamily > PPM/PP2C Mn/Mg-dependent phosphatase families (80):
- DCAR_000789
- DCAR_001032
- DCAR_001261
- DCAR_001670
- DCAR_001784
- DCAR_002157
- DCAR_002530
- DCAR_002925
- DCAR_003182
- DCAR_003374
- DCAR_003382
- DCAR_004392
- DCAR_004446
- DCAR_004780
- DCAR_005611
- DCAR_005936
- DCAR_007258
- DCAR_007363
- DCAR_007427
- DCAR_008286
- DCAR_008739
- DCAR_008789
- DCAR_008872
- DCAR_008911
- DCAR_009036
- DCAR_009232
- DCAR_009269
- DCAR_010130
- DCAR_010838
- DCAR_011826
- DCAR_011959
- DCAR_012040
- DCAR_012504
- DCAR_012768
- DCAR_013027
- DCAR_013117
- DCAR_013751
- DCAR_013931
- DCAR_014044
- DCAR_014848
- DCAR_014954
- DCAR_015259
- DCAR_016309
- DCAR_016787
- DCAR_016788
- DCAR_016815
- DCAR_017008
- DCAR_017128
- DCAR_017717
- DCAR_017862
- DCAR_018239
- DCAR_018360
- DCAR_018664
- DCAR_018907
- DCAR_019151
- DCAR_019458
- DCAR_019563
- DCAR_019785
- DCAR_019846
- DCAR_020868
- DCAR_022865
- DCAR_023367
- DCAR_023378
- DCAR_023671
- DCAR_023871
- DCAR_024204
- DCAR_024566
- DCAR_026964
- DCAR_026967
- DCAR_026986
- DCAR_027046
- DCAR_027079
- DCAR_027596
- DCAR_028888
- DCAR_029212
- DCAR_029371
- DCAR_029374
- DCAR_029998
- DCAR_031164
- DCAR_031565

Identifier: 18.4.25
Parent bin: Protein modification > phosphorylation
Child terms with annotated genes: Protein modification > phosphorylation > protein serine/threonine phosphatase superfamily > PPP Fe-Zn-dependent phosphatase families (45); Protein modification > phosphorylation > protein serine/threonine phosphatase superfamily > PPM/PP2C Mn/Mg-dependent phosphatase families (80)
